Organism: Colletotrichum sidae. Proteins placed by automatic annotation (unreviewed entries).

Sub-pathway: dehydro-D-arabinono-1,4-lactone from D-arabinose
Step 2 of 2: D-arabinono-1,4-lactone oxidase (EC 1.1.3.37). Genes: alo-1-0 (C8034_v007120, A0A4R8T410), alo-1-1 (C8034_v002053, A0A4R8TBM1)
  D-arabinono-1,4-lactone + O2 = dehydro-D-arabinono-1,4-lactone + H2O2 + H(+) [RHEA:23756]

Pathway: D-erythroascorbate biosynthesis (cofactor biosynthesis) in Colletotrichum sidae.
